One subsystem of AGORA2 Bacillus pumilus SAFR 032, a genome-scale metabolic model of Bacillus pumilus SAFR 032, version 2.01: 20 reactions and 24 genes.

reaction | equation | compartment | EC | gene rule | PMID
ATP:erythritol 4-phosphotransferase | ATP + Erythritol <-> ADP + D-Erythritol 4-phosphate | cytosol | - | glpK or glpK | -
Fructose-2, 6-Bisphosphate 2-Phosphatase | beta-D-fructofuranose 2,6-bisphosphate(4-) + H2O -> D-Fructose 6-phosphate + phosphate | cytosol | 3.1.3.46 | BPUM_RS03770 or BPUM_RS04520 | -
ADP:D-fructose-6-phosphate 1-phosphotransferase | ADP + D-Fructose 6-phosphate <-> AMP + D-Fructose 1,6-bisphosphate + H+ | cytosol | - | rbsK or rbsK | -
ITP:D-fructose-6-phosphate 1-phosphotransferase | D-Fructose 6-phosphate + ITP(3-) <-> D-Fructose 1,6-bisphosphate + H+ + IDP(3-) | cytosol | - | BPUM_RS00110 or BPUM_RS00115 or BPUM_RS00115 | -
mannitol-1-phosphate 5-dehydrogenase | D-Mannitol 1-phosphate + NAD+ <-> D-Fructose 6-phosphate + H+ + NADH | cytosol | 1.1.1.17 | (BPUM_RS02050 or BPUM_RS02050) or (BPUM_RS02050 or BPUM_RS02050) | -
Mannose-6-Phosphate Isomerase | D-Mannose 6-phosphate <-> D-Fructose 6-phosphate | cytosol | 5.3.1.8 | (WP_041816220.1 or BPUM_RS06235 or manA) or manA | -
sorbitol-6-phosphate dehydrogenase | NAD+ + D-Sorbitol 6-phosphate <-> D-Fructose 6-phosphate + H+ + NADH | cytosol | 1.1.1.140 | BPUM_RS07205 or BPUM_RS07205 | -
UTP:D-Fructose-6-Phosphate 1-Phosphotransferase | D-Fructose 6-phosphate + UTP -> D-Fructose 1,6-bisphosphate + H+ + UDP | cytosol | - | BPUM_RS00110 or BPUM_RS00115 or BPUM_RS00115 | -
Fucokinase | ATP + L-fucose -> ADP + L-Fucose 1-phosphate + H+ | cytosol | 2.7.1.52 | pfkB or pfkB or pfkB or pfkB | -
Hexokinase (D-Mannose:ATP) | ATP + D-Mannose -> ADP + H+ + D-Mannose 6-phosphate | cytosol | 2.7.1.1, 2.7.1.7 | - | -
Phosphomannomutase | D-Mannose 1-phosphate <-> D-Mannose 6-phosphate | cytosol | 5.4.2.8 | BPUM_RS04590 | -
Alpha-galactosidase (EC 3.2.1.22) | H2O + mannotriose (beta-1,4) <-> D-Galactose + Melibiose | cytosol | 3.2.1.22 | melA | -
D-Sorbitol Dehydrogenase (D-Fructose Producing) | NAD+ + D-glucitol -> D-Fructose + H+ + NADH | cytosol | 1.1.1.14, 1.1.1.15 | BPUM_RS05980 | -
Hexokinase (D-Fructose:ATP) | ATP + D-Fructose -> ADP + D-Fructose 6-phosphate + H+ | cytosol | 2.7.1.1, 2.7.1.4 | - | -
Ketohexokinase | ATP + D-Fructose -> ADP + D-Fructose 1-phosphate + H+ | cytosol | 2.7.1.3 | coaA | -
D-Fructose 1-Phosphate D-Glyceraldehyde-3-Phosphate-Lyase | D-Fructose 1-phosphate <-> Dihydroxyacetone phosphate + D-Glyceraldehyde | cytosol | 4.1.2.13 | BPUM_RS16650 | -
Triokinase | ATP + D-Glyceraldehyde -> ADP + Glyceraldehyde 3-phosphate + H+ | cytosol | 2.7.1.28 | BPUM_RS09695 or BPUM_RS17975 or BPUM_RS17975 or BPUM_RS00190 or rsoA | -
xylose isomerase | D-glucose <-> D-Fructose | cytosol | 5.3.1.5 | (xylA or xylA) or (BPUM_RS14040 or BPUM_RS14040) | -
salicylaldehyde:NAD+ oxidoreductase | H2O + NAD+ + Salicylaldehyde <-> 2 H+ + NADH + Salicylic acid, o-Hydroxybenzoic acid | cytosol | - | asd or asd | -
UTP:D-Tagatose 6-phosphate 1-phosphotransferase | D-Tagatose 6-phosphate + UTP <-> H+ + D-Tagatose 1,6-biphosphate + UDP | cytosol | - | BPUM_RS00110 or BPUM_RS00115 or BPUM_RS00115 | -

Subsystem: Fructose and mannose metabolism